Pathway: Propanoate metabolism - Halorhodospira halochloris
KEGG pathway hhk00640
Organism: Halorhodospira halochloris (Prokaryotes > Bacteria > other Gammaproteobacteria > Halorhodospira)
Genes are placed on KEGG's reference pathway by orthology. The organism may not use every step.
Class: Metabolism > Carbohydrate metabolism

## Reactions
* Oxaloacetate + Propanoyl-CoA <=> 2-Methylcitrate. 2-Methylcitrate + CoA <=> Propanoyl-CoA + Oxaloacetate + H2O (R00931, EC 2.3.3.5). Catalysed by 2-methylcitrate synthase: prpC (HH1059_24850).
* 2-Methylcitrate => (Z)-But-2-ene-1,2,3-tricarboxylate. 2-Methylcitrate <=> (Z)-But-2-ene-1,2,3-tricarboxylate + H2O (R04424, EC 4.2.1.79). Catalysed by 2-methylcitrate dehydratase: prpD (HH1059_24840).
* (2S,3R)-3-Hydroxybutane-1,2,3-tricarboxylate <=> Succinate. (2S,3R)-3-Hydroxybutane-1,2,3-tricarboxylate <=> Pyruvate + Succinate (R00409, EC 4.1.3.30). Catalysed by methylisocitrate lyase: prpB (HH1059_24860).
* Propanoyl-CoA <=> Propionyladenylate. Propionyladenylate + CoA <=> AMP + Propanoyl-CoA (R00926, EC 6.2.1.1, 6.2.1.17). Catalysed by acetyl-CoA synthetase: acsA (HH1059_15310), acsA2 (HH1059_09480); propionyl-CoA synthetase: HH1059_12900.
* Propionyladenylate <=> Propanoate. ATP + Propanoate <=> Diphosphate + Propionyladenylate (R01354, EC 6.2.1.1, 6.2.1.17). Catalysed by acetyl-CoA synthetase: acsA, acsA2; propionyl-CoA synthetase: HH1059_12900.
* Propanoyl phosphate <=> Propanoyl-CoA. Propanoyl-CoA + Orthophosphate <=> Propanoyl phosphate + CoA (R00921, EC 2.3.1.8). Catalysed by phosphate acetyltransferase: HH1059_17910.
* Enzyme N6-(dihydrolipoyl)lysine => Enzyme N6-(lipoyl)lysine. Enzyme N6-(dihydrolipoyl)lysine + NAD+ <=> Enzyme N6-(lipoyl)lysine + NADH + H+ (R07618, EC 1.8.1.4). Catalysed by dihydrolipoyl dehydrogenase: lpdG (HH1059_01080), HH1059_19430, lpdA (HH1059_24570).
* Propanoate <=> Propanoyl phosphate. ATP + Propanoate <=> ADP + Propanoyl phosphate (R01353, EC 2.7.2.1). Catalysed by acetate kinase: ackA (HH1059_17900).
* Propenoyl-CoA => Propanoyl-CoA. Propanoyl-CoA + NADP+ <=> Propenoyl-CoA + NADPH + H+ (R00919, EC 1.3.1.-). Catalysed by acrylyl-CoA reductase (NADPH): HH1059_24870.
* beta-Alanine <=> 3-Oxopropanoate. beta-Alanine + 2-Oxoglutarate <=> 3-Oxopropanoate + L-Glutamate (R00908, EC 2.6.1.19). Catalysed by 4-aminobutyrate aminotransferase: HH1059_21960.
* Acetyl-CoA => Malonyl-CoA. ATP + Acetyl-CoA + HCO3- <=> ADP + Orthophosphate + Malonyl-CoA (R00742, EC 6.4.1.2). Catalysed by acetyl-CoA carboxylase, biotin carboxylase subunit: HH1059_01260; acetyl-CoA carboxylase carboxyl transferase subunit alpha: accA (HH1059_07780); acetyl-CoA carboxylase carboxyl transferase subunit beta: accD (HH1059_10250); acetyl-CoA carboxylase biotin carboxyl carrier protein: HH1059_01250.
* Succinate <=> Succinyl-CoA. ATP + Succinate + CoA <=> ADP + Orthophosphate + Succinyl-CoA (R00405, EC 6.2.1.5). Catalysed by succinyl-CoA synthetase alpha subunit: sucD (HH1059_02160); succinyl-CoA synthetase beta subunit: sucC (HH1059_02150).

## Modules complete in this genome
* Methylcitrate cycle (M00982)
